Protoheme biosynthesis in Mucilaginibacter gotjawali

Class: Porphyrin-containing compound metabolism. Proteins placed by automatic annotation (unreviewed entries).

Sub-pathway: protoheme from protoporphyrin-IX
Step 1 of 1: protoporphyrin ferrochelatase (EC 4.98.1.1); coproporphyrin ferrochelatase (EC 4.99.1.9). Genes: hemH (MgSA37_00522, A0A110B317)
  heme b + 2 H(+) = protoporphyrin IX + Fe(2+) [RHEA:22584]
  Fe-coproporphyrin III + 2 H(+) = coproporphyrin III + Fe(2+) [RHEA:49572]

Not placed at a step:
Other members. Genes: hemH (FHS11_004305, A0A839SK82)
